L-cysteine biosynthesis in Erythrobacter litoralis

Class: Amino-acid biosynthesis. Proteins placed by automatic annotation (unreviewed entries).

Sub-pathway: L-cysteine from L-serine
Step 2 of 2: cysteine synthase (EC 2.5.1.47). Genes: EH32_07500 (A0A074MV91)
  O-acetyl-L-serine + hydrogen sulfide = L-cysteine + acetate [RHEA:14829]
